Organism: Rattus norvegicus (translated from human by orthology)
Modification: phosphorylation

Substrates and sites (the sources may list a subunit or partner of the modifying enzyme):
- Eef2k: Ser365 [KEA, PhosphoSite; PMID 11171059, 11500364, 14709557, 15024086]
- Gsk3b: Ser9 [PhosphoSite, REACH; PMID 33869186]
- Hnrnpa1: Ser4 [PhosphoSite]; Ser6 [PhosphoSite, REACH, RLIMS-P, Sparser; PMID 25324306, 29344170]
- Hspb1: Ser86 [HPRD, KEA, PhosphoNetworks, PhosphoSite, phosphoELM; PMID 1332886, 15302935, 15728188, 16097034, 16565220, 16964243, 17081983, 1730670, 18088087, 7799959, 93076920]
- Lmnb1: Ser393 [KEA; PMID 16083285, 16565220, 17081983, 90263082]
- Rps6: Ser235 [KEA, PhosphoSite; PMID 15358595, 15471950, 16083285, 17081983, 1985906, 86287375]; Ser236 [KEA, PhosphoSite, REACH; PMID 15358595, 15471950, 16083285, 17081983, 1985906, 92042229, 20146692]
- Tarbp2: Ser285 [PhosphoSite, SIGNOR; PMID 27407113]; Ser288 [SIGNOR; PMID 27407113]

Enzyme: Rps6kb2